MapMan bin: Cell cycle organisation > organellar DNA replication > genome stability maintenance > regulatory factor (MSH1)
Species: Oryza alta
Database: MapMan bin assignment (PLAZA 5.0)
Identifier: 13.5.8.5
Parent bin: Cell cycle organisation > organellar DNA replication > genome stability maintenance

Genes assigned to this bin (2):
- GWHGAZTO030376
- GWHGAZTO080063
